(3S)-linalool biosynthesis

Organism: Calotropis gigantea
Source: CgiganteaCyc enzyme list, placed on PMN pathways by enzyme name (computationally predicted pathway/genome database)

Reaction steps:
1. prenyl diphosphate + 3-methylbut-3-en-1-yl diphosphate => geranyl diphosphate + diphosphate (EC 2.5.1.1; GPPSYN-RXN)
   enzyme: geranyl diphosphate synthase, encoded by CAL_G002235, CAL_G013852, CAL_G009150, CAL_G012684
2. geranyl diphosphate + H2O => (3S)-linalool + diphosphate (EC 4.2.3.25; 4.2.3.25-RXN)
   enzyme: (3S)-linalool synthase, encoded by CAL_G002829

Genes (5): CAL_G002235, CAL_G013852, CAL_G009150, CAL_G012684, CAL_G002829

Identifier: PWY-7141
Synonyms: (S)-linalool biosynthesis; S-(+)-linalool biosynthesis
Pathway class: Aroma Compound Biosynthesis; Linalool Biosynthesis
Linked pathways: prenyl diphosphate -> mevalonate pathway I
Expected taxonomic range: Eukaryota
Expected taxonomic range: Eukaryota
References: PMID 15031409, 17440821, 15668008, 21488169, 11848932, 7864636, 20675444

Summary (from the reference record of this pathway):
General Background Linalool (3,7-dimethyl-1,6-octadien-3-ol), also spelt linaloöl) is an acyclic monoterpene alcohol with a pleasant fragrance associated with a diverse array of plants [PMID 7522061]. It is found in lavender, bergamot, jasmine, basil, rosemary, sage, star-anise, cinnamon, clove, nutmeg, coriander, cardamom, ginger, black pepper and mandarin, and is one of the three terpene compounds principally responsible for Muscat aroma. Linalool is a primary compound in floral scent research. Both enantiomeric forms, (3R)-linalool and (3S)-linalool, occur in nature. Linalool is involved as an attractant in plant interactions with pollinators, herbivores and parasitoids. It has also been shown to be induced by artificial wounding and by jasmonic acid [PMID 17440821]. The de novo synthesis of linalool has been demonstrated in floral tissues [PMID 17440821], barks and roots. Junipers, dicots and monocots emit linalool along with other monoterpenoids. Even though fungi typically do not produce monoterpenes, the de novo synthesis of linalool was demonstrate in some fungi, including the wine yeast strain, Saccharomyces cerevisiae M522, in the absence of grape derived precursors [PMID 15668008]. Recently, it has been demonstrated that linalool is a potent precursor for an advanced biofuel. It can be chemically converted to 1-methyl-cyclopent-2-enol and isobutylene. Dehydration of the alcohol gives rise to methylcyclopentadiene dimers which can be converted into a high density fuel [PMID 21488169]. About this Pathway This pathway naturally occurs in the plant Clarkia breweri, which produces a variety of terpenoids, with (3S)-linalool being a predominant one. GPP synthase (GPPS) catalyzes the synthesis of the C10 monoterpene geranyl diphosphate (GPP) from the C5 compounds isopentenyl diphosphate and dimethylallyl diphosphate [PMID 11848932]. A cDNA encoding the small subunit of the enzyme was isolated from Clarkia breweri and shown to have 45% amino acid sequence identity to the Mentha x piperita GPPS small subunit (GPPS.SSU) [PMID 15031409]. When the Clarkia breweri small subunit was coexpressed with the large subunit of GPPS from Mentha x piperita, it demonstrated geranyl diphosphate synthase activity in vitro [PMID 15031409]. The gene encoding the large subunit of the enzyme has not yet been isolated from Clarkia breweri. (3S)-linalool is produced in a single step from geranylpyrophosphate (GPP) by the monomeric enzyme EC 4.2.3.25, S-linalool synthase (LIS) [PMID 7864636]. LIS activity is detected only in floral tissues of the plant. The pathway was engineered in Saccharomyces cerevisiae to promote the production of (3S)-linalool for commercial purposes. The HMG genes were mutated in Saccharomyces cerevisiae to increase flux through the mevalonate pathway, giving rise to a higher yield of the precursor geranyl diphosphate. The Clarkia breweri Lis gene was simultaneously introduced to produce (S)-linalool synthase which led to enhanced synthesis of (3S)-linalool in yeast [PMID 20675444].
